Organism: Gossypium hirsutum
Source: MapMan bin assignment (PLAZA 5.0)

Genes assigned to this bin (6):
Gohir.A02G007800, Gohir.A09G213614, Gohir.A10G145100, Gohir.D02G007600, Gohir.D09G212600, Gohir.D10G121900

MapMan bin: Protein homeostasis > protein quality control > plastidial Hsp70 chaperone system > chaperone (cpHsc70)
Identifier: 19.1.4.1
Parent bin: Protein homeostasis > protein quality control > plastidial Hsp70 chaperone system
